Lyases: carbon-oxygen lyases (EC 4.2) in the metabolic network rhea_YERPE of Yersinia pestis

- imidazoleglycerol-phosphate dehydratase: D-erythro-1-(imidazol-4-yl)glycerol 3-phosphate <=> 3-(imidazol-4-yl)-2-oxopropyl phosphate + H2O [generic compartment 1]. Genes: YPO1546. EC 4.2.1.19
- methylglyoxal synthase: methylglyoxal + phosphate <=> dihydroxyacetone phosphate [generic compartment 1]. Genes: YPO1441. EC 4.2.3.3
- 3-isopropylmalate dehydratase: (2S)-2-isopropylmalate <=> (2R,3S)-3-isopropylmalate [generic compartment 1]. Genes: YPO0531 or YPO0530. EC 4.2.1.33
- 3-dehydroquinate synthase: 7-phospho-2-dehydro-3-deoxy-D-arabino-heptonate <=> 3-dehydroquinate + phosphate [generic compartment 1]. Genes: YPO0152. EC 4.2.3.4
- 3-dehydroquinate dehydratase: 3-dehydroshikimate + H2O <=> 3-dehydroquinate [generic compartment 1]. Genes: YPO3660. EC 4.2.1.10
- 3-hydroxyacyl-[acyl-carrier-protein] dehydratase: a (2E)-enoyl-[ACP] + H2O <=> a (3R)-hydroxyacyl-[ACP] [generic compartment 1]. Genes: YPO1430 or YPO1055. EC 4.2.1.59
- enoyl-CoA hydratase: a (2E)-enoyl-CoA + H2O <=> a (3S)-3-hydroxyacyl-CoA [generic compartment 1]. Genes: YPO3766 or YPO2747. EC 4.2.1.17
- enoyl-CoA hydratase: a (3E)-enoyl-CoA + H2O <=> a 4-saturated-(3S)-3-hydroxyacyl-CoA [generic compartment 1]. Genes: YPO3766 or YPO2747. EC 4.2.1.17
- DNA-(apurinic or apyrimidinic site) lyase: a 5'-end 5'-phospho-2'-deoxyribonucleoside-DNA + a 3'-end 2'-deoxyribonucleotide-(2,3-dehydro-2,3-deoxyribose 5'-phosphate)-DNA <=> 2'-deoxyribonucleotide-(2'-deoxyribose 5'-phosphate)-2'-deoxyribonucleotide-DNA [generic compartment 1]. Genes: YPO0052. EC 4.2.99.18
- mannonate dehydratase: D-mannonate <=> 2-dehydro-3-deoxy-D-gluconate + H2O [generic compartment 1]. Genes: YPO1283. EC 4.2.1.8
- tryptophan synthase: L-tryptophan + D-glyceraldehyde 3-phosphate + H2O <=> (1S,2R)-1-C-(indol-3-yl)glycerol 3-phosphate + L-serine [generic compartment 1]. Genes: YPO2203 or YPO2204. EC 4.2.1.20
- o-succinylbenzoate synthase: 2-succinylbenzoate + H2O <=> (1R,6R)-6-hydroxy-2-succinyl-cyclohexa-2,4-diene-1-carboxylate [generic compartment 1]. Genes: YPO2524. EC 4.2.1.113
- 2-succinyl-6-hydroxy-2,4-cyclohexadiene-1-carboxylate synthase: (1R,6R)-6-hydroxy-2-succinyl-cyclohexa-2,4-diene-1-carboxylate + pyruvate <=> 5-enolpyruvoyl-6-hydroxy-2-succinyl-cyclohex-3-ene-1-carboxylate [generic compartment 1]. Genes: YPO2526. EC 4.2.99.20
- N-acetylmuramic acid 6-phosphate etherase: N-acetyl-beta-D-muramate 6-phosphate + H2O <=> N-acetyl-beta-D-glucosamine 6-phosphate + (R)-lactate [generic compartment 1]. Genes: YPO2925. EC 4.2.1.126
- dihydroxy-acid dehydratase: (2R,3R)-2,3-dihydroxy-3-methylpentanoate <=> (S)-3-methyl-2-oxopentanoate + H2O [generic compartment 1]. Genes: YPO3897. EC 4.2.1.9
- urocanate hydratase: trans-urocanate + H2O <=> 4-imidazolone-5-propanoate [generic compartment 1]. Genes: YPO4017. EC 4.2.1.49
- fumarate hydratase: (S)-malate <=> fumarate + H2O [generic compartment 1]. Genes: YPO2264. EC 4.2.1.2
- chorismate synthase: 5-O-(1-carboxyvinyl)-3-phosphoshikimate <=> chorismate + phosphate [generic compartment 1]. Genes: YPO2751. EC 4.2.3.5
- dihydroxy-acid dehydratase: 3-methyl-2-oxobutanoate + H2O <=> (2R)-2,3-dihydroxy-3-methylbutanoate [generic compartment 1]. Genes: YPO3897. EC 4.2.1.9
- phosphopyruvate hydratase: (2R)-2-phosphoglycerate <=> phosphoenolpyruvate + H2O [generic compartment 1]. Genes: YPO3376. EC 4.2.1.11
